Flagellar assembly - Vibrio diabolicus
KEGG pathway vdb02040
Organism: Vibrio diabolicus (Prokaryotes > Bacteria > other Gammaproteobacteria > Vibrio)
Genes are placed on KEGG's reference pathway by orthology. The organism may not use every step.
Class: Cellular Processes > Cell motility

[Genes]
  fliE (AL552_04215): flagellar hook-basal body complex protein FliE [K02408]
  AL552_19830: flagellar hook-basal body complex protein FliE [K02408]
  AL552_04220: flagellar M-ring protein FliF [K02409]
  AL552_19825: flagellar basal body M-ring protein FliF [K02409]
  fliG (AL552_04225): flagellar motor switch protein FliG [K02410]
  AL552_19820: flagellar motor switch protein FliG [K02410]
  AL552_04230: flagellar assembly protein FliH [K02411]
  AL552_19815: flagellar assembly protein FliH [K02411]
  fliI (AL552_19810): flagellar protein export ATPase FliI [K02412; EC 7.4.2.8]
  AL552_19805: flagella biosynthesis chaperone FliJ [K02413]
  AL552_04135: flagellar hook-length control protein FliK [K02414]
  AL552_19800: flagellar hook-length control protein FliK [K02414]
  AL552_04130: flagellar protein [K02415]
  fliL (AL552_19795): flagellar basal body-associated protein FliL [K02415]
  AL552_23800: flagellar basal body-associated protein FliL [K02415]
  AL552_19790: flagellar motor switch protein FliM [K02416]
  fliN (AL552_04195): flagellar motor switch protein FliN [K02417]
  fliN (AL552_19785): flagellar motor switch protein FliN [K02417]
  fliO (AL552_19780): flagellar biosynthetic protein FliO [K02418]
  fliP (AL552_04190): flagellar biosynthetic protein FliP [K02419]
  fliP (AL552_19775): flagellar biosynthetic protein FliP [K02419]
  fliQ (AL552_04185): flagellar biosynthetic protein FliQ [K02420]
  fliQ (AL552_19770): flagellar biosynthetic protein FliQ [K02420]
  fliR (AL552_04180): flagellar biosynthetic protein FliR [K02421]
  AL552_19765: flagellar biosynthetic protein FliR [K02421]
  flhA (AL552_04170): flagellar biosynthesis protein FlhA [K02400]
  flhA (AL552_19755): flagellar biosynthesis protein FlhA [K02400]
  AL552_04175: flagellar type III secretion system protein FlhB [K02401]
  flhB (AL552_19760): flagellar biosynthesis protein FlhB [K02401]
  AL552_01965: flagella basal body P-ring formation protein FlgA [K02386]
  AL552_12265: flagella basal body P-ring formation protein FlgA [K02386]
  flgB (AL552_01960): flagellar basal body rod protein FlgB [K02387]
  AL552_12280: flagellar basal body rod protein FlgB [K02387]
  AL552_01955: flagellar basal body rod protein FlgC [K02388]
  flgC (AL552_12285): flagellar basal body rod protein FlgC [K02388]
  flgD (AL552_01950): flagellar basal body rod modification protein [K02389]
  AL552_12290: flagellar hook assembly protein FlgD [K02389]
  flgE (AL552_01945): flagellar hook protein FlgE [K02390]
  AL552_12295: flagellar hook protein FlgE [K02390]
  flgF (AL552_01940): flagellar basal-body rod protein FlgF [K02391]
  flgF (AL552_12300): flagellar basal-body rod protein FlgF [K02391]
  flgG (AL552_01935): flagellar basal-body rod protein FlgG [K02392]
  flgG (AL552_12305): flagellar basal-body rod protein FlgG [K02392]
  AL552_01930: flagellar basal body L-ring protein FlgH [K02393]
  AL552_12310: flagellar basal body L-ring protein FlgH [K02393]
  AL552_01925: flagellar basal body P-ring protein FlgI [K02394]
  AL552_12315: flagellar basal body P-ring protein FlgI [K02394]
  AL552_01920: flagellar protein [K02395]
  AL552_12320: flagellar assembly peptidoglycan hydrolase FlgJ [K02395]
  flgL (AL552_01910): flagellar hook-associated protein 3 [K02397]
  flgL (AL552_12330): flagellar hook-associated protein 3 [K02397]
  AL552_12245: hypothetical protein [K24344]
  AL552_12250: flagellar biosynthesis protein FlgP [K09860]
  AL552_12240: flagellar basal-body protein [K24343]
  AL552_22880: sel1 repeat family protein [K21217]
  AL552_04205: flagellar protein MotY [K21218]
  AL552_19200: flagellar protein MotY [K21218]
  AL552_04160: Lateral flagellin [K02406]
  AL552_12335: flagellin [K02406]
  AL552_12350: flagellin [K02406]
  AL552_12355: flagellin [K02406]
  AL552_19870: flagellin B [K02406]
  AL552_19875: flagellin [K02406]
  AL552_19885: flagellin [K02406]
  AL552_04150: flagellar hook-associated protein [K02407]
  fliD (AL552_19860): flagellar filament capping protein FliD [K02407]
  fliS (AL552_04145): flagellar export chaperone FliS [K02422]
  AL552_19850: flagella export chaperone FliS [K02422]
  motA (AL552_04120): flagellar motor stator protein MotA [K02556]
  AL552_11750: chemotaxis protein PomA [K02556]
  AL552_04115: chemotaxis protein [K02557]
  motB (AL552_11755): flagellar motor protein MotB [K02557]
  flgM (AL552_01970): flagellar biosynthesis anti-sigma factor FlgM [K02398]
  flgM (AL552_12260): flagellar biosynthesis anti-sigma factor FlgM [K02398]
  AL552_01975: flagellar protein FlgN [K02399]
  AL552_12255: molecular chaperone [K02399]
  AL552_10310: RNA polymerase sigma factor RpoD [K03086]
  AL552_19845: sigma-54-dependent Fis family transcriptional regulator [K10941]
  AL552_22155: RNA polymerase factor sigma-54 [K03092]
  AL552_04210: sigma-54-dependent Fis family transcriptional regulator [K10943]
  AL552_19835: sigma-54-dependent Fis family transcriptional regulator [K10943]
  AL552_04125: FliA/WhiG family RNA polymerase sigma factor [K02405]
  AL552_19740: RNA polymerase sigma factor FliA [K02405]

[Related pathways]
  Bacterial chemotaxis; Bacterial secretion system
